RNA polymerase - Paracoccus alcaliphilus
KEGG pathway palp03020
Organism: Paracoccus alcaliphilus (Prokaryotes > Bacteria > Alphaproteobacteria > Paracoccus)
Derived from the reference map by orthology, which does not show that the pathway is active here.
Class: Genetic Information Processing > Transcription

## Genes
* JHW40_01555: DNA-directed RNA polymerase subunit alpha [K03040; EC 2.7.7.6]
* rpoB (JHW40_00095): DNA-directed RNA polymerase subunit beta [K03043; EC 2.7.7.6]
* rpoC (JHW40_00090): DNA-directed RNA polymerase subunit beta' [K03046; EC 2.7.7.6]
* JHW40_06700: DNA-directed RNA polymerase subunit omega [K03060; EC 2.7.7.6]
